Transferases: acyltransferases (EC 2.3) in the metabolic network rhea_NANEQ of Nanoarchaeum equitans (strain Kin4-M)

- N(6)-L-threonylcarbamoyladenine synthase: adenosine(37) in tRNA + L-threonylcarbamoyladenylate <=> N(6)-L-threonylcarbamoyladenosine(37) in tRNA + AMP [generic compartment 1]. Genes: NEQ493. EC 2.3.1.234
